UMP biosynthesis via salvage pathway in Pseudomonas leptonychotis

Class: Pyrimidine metabolism. Proteins placed by automatic annotation (unreviewed entries).

Sub-pathway: UMP from uracil
Step 1 of 1: uracil phosphoribosyltransferase (EC 2.4.2.9). Genes: upp (D8779_17015, A0A4T1ZUD7)
  UMP + diphosphate = 5-phospho-alpha-D-ribose 1-diphosphate + uracil [RHEA:13017]
